# Photosynthesis > photophosphorylation > chlororespiration > NADH dehydrogenase-like (NDH) complex > lumen subcomplex L > component PnsL1

Organism: Setaria italica
Source: MapMan bin assignment (PLAZA 5.0)

Genes assigned to this bin (1):
- Seita.9G449200

Identifier: 1.1.8.1.4.1
Parent bin: Photosynthesis > photophosphorylation > chlororespiration > NADH dehydrogenase-like (NDH) complex > lumen subcomplex L
